EMBL GEMs Lyngbya confervoides BDU141951: Amino Acid Metabolism
Organism: Lyngbya confervoides BDU141951
5 reactions and 4 genes.
The model file names no subsystems; reactions are grouped by the subsystem or pathway that their identifiers have in BiGG, VMH, KEGG or MetaCyc, so a group may be only a fragment of its pathway.

1. L-alanine dehydrogenase (ALAD_L), EC 1.4.1.1
   L-Alanine + H2O + NAD+ → H+ + NADH + Ammonium + Pyruvate  (cytosol)
   Genes: WP_039723243.1

2. Phenylacetate-CoA ligase (indoleacetate) (PACCOAL3)
   ATP + CoA + Indole 3 acetate → AMP + Diphosphate + S-2-(indol-3-yl)acetyl-CoA  (cytosol)

3. PUTA3, EC 1.2.1.88
   L-Glutamate 5-semialdehyde + H2O + NAD+ → L-Glutamate + 2 H+ + NADH  (cytosol)
   Genes: WP_052288610.1

4. Ornithine transacetylase (ORNTAC), EC 2.3.1.35
   N2-Acetyl-L-ornithine + L-Glutamate ⇌ N-Acetyl-L-glutamate + Ornithine  (cytosol)
   Genes: WP_039727188.1 or WP_039727390.1

5. Phosphoserine:homoserine phosphotransferase (STPT1)
   L-Homoserine + O-Phospho-L-serine → O-Phospho-L-homoserine + L-Serine  (cytosol)